Organism: Solanum tuberosum

Inferred computationally, by protein orthology, from the curated rice pathway; names of forms and residue numbers follow that pathway's proteins.

Steps in order:

1. Fructose 1,6-bisphosphate <=> dihydroxyacetone phosphate + glyceraldehyde 3-phosphate [cytosol]
Reaction: F1,6PP => DHAP + GA3P
Takes place in: cytosol
Catalysed by: fructose-bisphosphate aldolase, fructose-bisphosphate aldolase activity (EC 4.1.2.13)
Where:
  F1,6PP = beta-D-fructofuranose 1,6-bisphosphate(4-)
  DHAP = glycerone phosphate(2-)
  GA3P = D-glyceraldehyde 3-phosphate(2-)
  fructose-bisphosphate aldolase = any of Homologues of fructose-bisphospate aldolase (LOC_OS01G67860.1)
  Homologues of fructose-bisphospate aldolase (LOC_OS01G67860.1) = any of PGSC0003DMG400028261, LOC102577667
Followed by: step 2
Leads on, in another pathway, to: Fructose-bisphosphatase; D-glyceraldehyde 3-phosphate <=> dihydroxyacetone phosphate

2. D-glyceraldehyde 3-phosphate + NAD+ + orthophosphate <=> 1,3-bisphospho-D-glycerate + NADH + H+ [cytosol]
Reaction: GA3P + NAD+ + Pi => 1,3BPG + NADH + H+
Takes place in: cytosol
Catalysed by: Homologues of glyceraldehyde-3-phosphate dehydrogenase (LOC_OS08G03290.1), glyceraldehyde-3-phosphate dehydrogenase (NAD+) (phosphorylating) activity (EC 1.2.1.12)
Where:
  1,3BPG = 3-phosphonato-D-glyceroyl phosphate(4-)
  Homologues of glyceraldehyde-3-phosphate dehydrogenase (LOC_OS08G03290.1) = any of LOC102605742, PGSC0003DMG400017433, LOC102592694, PGSC0003DMG400017434, LOC102583988
Followed by: step 3
Leads on, in another pathway, to: 1,3-bisphospho-D-glycerate + ADP <=> 3-phosphoglycerate + ATP; Fructose 1,6-bisphosphate <=> dihydroxyacetone phosphate + glyceraldehyde 3-phosphate

3. 1,3-bisphospho-D-glycerate + ADP <=> 3-phosphoglycerate + ATP [cytosol]
Reaction: 1,3BPG + ADP => 3PG + ATP
Takes place in: cytosol
Catalysed by: phosphoglycerate kinase, phosphoglycerate kinase activity (EC 2.7.2.3)
Where:
  3PG = 3-phosphonato-D-glycerate(3-)
  phosphoglycerate kinase = any of PGSC0003DMG400022119
Leads on, in another pathway, to: Glyceraldehyde-3-phosphate dehydrogenase (NAD(P)) (phosphorylating)

Participating genes (8): LOC102577667, LOC102583988, LOC102592694, LOC102605742, PGSC0003DMG400017433, PGSC0003DMG400017434, PGSC0003DMG400022119, PGSC0003DMG400028261

Pathway: Cytosolic glycolysis
Plant Reactome R-STU-1119570; GO: glycolytic process (GO:0006096)

Parent pathway: Carbohydrate metabolism